Organism: Nonomuraea zeae. Proteins placed by automatic annotation (unreviewed entries).

Sub-pathway: L-seryl-tRNA(Sec) from L-serine and tRNA(Sec)
Step 1 of 1: serine--tRNA ligase (EC 6.1.1.11). Genes: serS (ETD85_47460, A0A5S4FSQ1)
  tRNA(Sec) + L-serine + ATP = L-seryl-tRNA(Sec) + AMP + diphosphate + H(+) [RHEA:42580]
  tRNA(Ser) + L-serine + ATP = L-seryl-tRNA(Ser) + AMP + diphosphate + H(+) [RHEA:12292]

Sub-pathway: selenocysteinyl-tRNA(Sec) from L-seryl-tRNA(Sec) (bacterial route)
Step 1 of 1: L-seryl-tRNA(Sec) selenium transferase (EC 2.9.1.1). Genes: selA (ETD85_52800, A0A5S4FIB3)
  L-seryl-tRNA(Sec) + selenophosphate + H(+) = L-selenocysteinyl-tRNA(Sec) + phosphate [RHEA:22728]

Pathway: selenocysteinyl-tRNA(Sec) biosynthesis (aminoacyl-trna biosynthesis) in Nonomuraea zeae.
